MapMan bin: RNA processing > messenger ribonucleoprotein particle (mRNP) > mRNP export > TREX-2 mRNP trafficking complex
Species: Ostreococcus lucimarinus
Database: MapMan bin assignment (Mercator4 X4, Ensembl Plants 39)
Identifier: 16.9.1.2
Parent bin: RNA processing > messenger ribonucleoprotein particle (mRNP) > mRNP export
Child terms with annotated genes: RNA processing > messenger ribonucleoprotein particle (mRNP) > mRNP export > TREX-2 mRNP trafficking complex > GANP/SAC3 scaffold component (3); RNA processing > messenger ribonucleoprotein particle (mRNP) > mRNP export > TREX-2 mRNP trafficking complex > PCID2/Thp1 component (1); RNA processing > messenger ribonucleoprotein particle (mRNP) > mRNP export > TREX-2 mRNP trafficking complex > CEN centrin component (1); RNA processing > messenger ribonucleoprotein particle (mRNP) > mRNP export > TREX-2 mRNP trafficking complex > DSS1/Sem1 component (1)

RNA processing > messenger ribonucleoprotein particle (mRNP) > mRNP export > TREX-2 mRNP trafficking complex > GANP/SAC3 scaffold component (3):
OSTLU_26211, OSTLU_28983, OSTLU_31543

RNA processing > messenger ribonucleoprotein particle (mRNP) > mRNP export > TREX-2 mRNP trafficking complex > PCID2/Thp1 component (1):
OSTLU_42343

RNA processing > messenger ribonucleoprotein particle (mRNP) > mRNP export > TREX-2 mRNP trafficking complex > CEN centrin component (1):
OSTLU_31762

RNA processing > messenger ribonucleoprotein particle (mRNP) > mRNP export > TREX-2 mRNP trafficking complex > DSS1/Sem1 component (1):
OSTLU_32033
